Glyoxylate and dicarboxylate metabolism in Escherichia coli ERR1203920
Subsystem of AGORA2 Escherichia coli ERR1203920, a genome-scale metabolic model of Escherichia coli ERR1203920, version 2.01. It holds 17 reactions and 26 genes.

- Formate + NAD+ → CO2 + NADH in the cytosol. Formate Dehydrogenase (EC 1.2.1.2), encoded by ERR1203920.contigs.RAST.CDS.424 or (ERR1203920.contigs.RAST.CDS.426 or ERR1203920.contigs.RAST.CDS.427) or ERR1203920.contigs.RAST.CDS.425 or ERR1203920.contigs.RAST.CDS.4168 or (ERR1203920.contigs.RAST.CDS.3297 or ERR1203920.contigs.RAST.CDS.3296) or ERR1203920.contigs.RAST.CDS.3294 or ERR1203920.contigs.RAST.CDS.3295 or ERR1203920.contigs.RAST.CDS.3299. Rhea 15988; KEGG R00519; MetaNetX MNXR99475.
- glycolaldehyde + H2O + NAD+ ⇌ glycolate + 2 H+ + NADH in the cytosol. Glycolaldehyde dehydrogenase (EC 1.2.1.21), encoded by ERR1203920.contigs.RAST.CDS.2587. MetaNetX MNXR2565.
- glycolate + O2 → glyoxylate + Hydrogen peroxide in the cytosol. Glycolate oxidase (EC 1.1.3.15), encoded by unknown gene and ERR1203920.contigs.RAST.CDS.1702. Rhea 25314; KEGG R00475; MetaNetX MNXR100338.
- 2 glyoxylate + H+ → 2-Hydroxy-3-oxopropanoate + CO2 in the cytosol. glyoxalate carboligase (EC 4.1.1.47), encoded by ERR1203920.contigs.RAST.CDS.4517. MetaNetX MNXR2736.
- 3-hydroxypyruvate ⇌ 2-Hydroxy-3-oxopropanoate in the cytosol. hydroxypyruvate isomerase (EC 5.3.1.22), encoded by ERR1203920.contigs.RAST.CDS.1269 or ERR1203920.contigs.RAST.CDS.4518. MetaNetX MNXR3014.
- 2-Hydroxy-3-oxopropanoate + H+ + NADH → D-glycerate + NAD+ in the cytosol. tartronate semialdehyde reductase irreversible, encoded by ERR1203920.contigs.RAST.CDS.2080 or ERR1203920.contigs.RAST.CDS.4519.
- 2-Hydroxy-3-oxopropanoate + H+ + NADPH ⇌ D-glycerate + NADP+ in the cytosol. tartronate semialdehyde reductase, NADP (EC 1.1.1.60), encoded by ERR1203920.contigs.RAST.CDS.2080 or ERR1203920.contigs.RAST.CDS.4519. MetaNetX MNXR6034.
- CoA + H+ + L-malate ⇌ Acetyl-CoA + glyoxylate + H2O in the cytosol. Glyoxylate synthase, reversible (EC 2.3.3.9), encoded by ERR1203920.contigs.RAST.CDS.890 or ERR1203920.contigs.RAST.CDS.1698. MetaNetX MNXR3388.
- glycolate + Ubiquinone-8 → glyoxylate + Ubiquinol-8 in the cytosol. Glycolate oxidase (EC 1.1.3.15), encoded by ERR1203920.contigs.RAST.CDS.1701 and ERR1203920.contigs.RAST.CDS.1702 and ERR1203920.contigs.RAST.CDS.1700. MetaNetX MNXR55600.
- glycolate + Menaquinone 8 → glyoxylate + Menaquinol 8 in the cytosol. Glycolate oxidase (EC 1.1.3.15), encoded by ERR1203920.contigs.RAST.CDS.1702 and ERR1203920.contigs.RAST.CDS.1701 and ERR1203920.contigs.RAST.CDS.1700. MetaNetX MNXR69173.
- 2-Demethylmenaquinone 8 + glycolate → 2-Demethylmenaquinol 8 + glyoxylate in the cytosol. Glycolate oxidase (EC 1.1.3.15), encoded by ERR1203920.contigs.RAST.CDS.1702 and ERR1203920.contigs.RAST.CDS.1701 and ERR1203920.contigs.RAST.CDS.1700. MetaNetX MNXR69174.
- H+ + (S)-lactaldehyde + NADH ⇌ (S)-propane-1,2-diol + NAD+ in the cytosol. lacaldehyde reductase (S-propane-1,2-diol forming) (EC 1.1.1.77), encoded by ERR1203920.contigs.RAST.CDS.1202. Rhea 15936; KEGG R02258; MetaNetX MNXR95714.
- 2-phosphonatoglycolate(3-) + H2O → glycolate + phosphate in the cytosol. Phosphoglycolate Phosphatase (EC 3.1.3.18), encoded by ERR1203920.contigs.RAST.CDS.4329. MetaNetX MNXR4193.
- H+ + L-tartrate → CO2 + D-glycerate in the cytosol. (R,R)-tartrate carboxy-lyase (D-glycerate-forming), irreversible, encoded by ERR1203920.contigs.RAST.CDS.3890 and ERR1203920.contigs.RAST.CDS.3890.
- L-tartrate → H2O + Oxaloacetate in the cytosol. L(+)-tartrate dehydratase (EC 4.2.1.32), encoded by ERR1203920.contigs.RAST.CDS.1808 or ERR1203920.contigs.RAST.CDS.1807. MetaNetX MNXR8544.
- NAD+ + L-tartrate ⇌ H+ + NADH + Oxaloglycolate in the cytosol. tartrate dehydrogenase (EC 1.1.1.93), encoded by ERR1203920.contigs.RAST.CDS.3890 and ERR1203920.contigs.RAST.CDS.3890. MetaNetX MNXR93883.
- NAD+ + meso-Tartrate ⇌ H+ + NADH + Oxaloglycolate in the cytosol. meso-Tartaric acid:NAD+ oxidoreductase (EC 1.1.1.93), encoded by ERR1203920.contigs.RAST.CDS.3890 and ERR1203920.contigs.RAST.CDS.3890. MetaNetX MNXR7120.